Putrescine degradation in Neophocaena asiaeorientalis asiaeorientalis

Class: Amine and polyamine degradation. Proteins placed by automatic annotation (unreviewed entries).

Sub-pathway: N-acetylputrescine from putrescine
Step 1 of 1: diamine N-acetyltransferase (EC 2.3.1.57). Genes: SAT1 (A0A341B4N7)
  an alkane-alpha,omega-diamine + acetyl-CoA = an N-acetylalkane-alpha,omega-diamine + CoA + H(+) [RHEA:11116]
  spermidine + acetyl-CoA = N(1)-acetylspermidine + CoA + H(+) [RHEA:28150]
  spermine + acetyl-CoA = N(1)-acetylspermine + CoA + H(+) [RHEA:33099]
